Organism: Anopheles culicifacies. Proteins placed by automatic annotation (unreviewed entries).

Sub-pathway: D-glyceraldehyde 3-phosphate and acetaldehyde from 2-deoxy-alpha-D-ribose 1-phosphate
Step 2 of 2: deoxyribose-phosphate aldolase (EC 4.1.2.4). Genes: ACUA006937 (A0A182M158)
  2-deoxy-D-ribose 5-phosphate = D-glyceraldehyde 3-phosphate + acetaldehyde [RHEA:12821]

Pathway: 2-deoxy-D-ribose 1-phosphate degradation (carbohydrate degradation) in Anopheles culicifacies.
